# Glyoxylate and dicarboxylate metabolism - Nakaseomyces glabratus
KEGG pathway cgr00630
Organism: Nakaseomyces glabratus (Eukaryotes > Fungi > Ascomycetes > Saccharomycetes)
Derived from the reference map by orthology, which does not show that the pathway is active here.
Class: Metabolism > Carbohydrate metabolism

Glyoxylate cycle (module M00012, complete in this genome)
(1) Acetyl-CoA + Oxaloacetate <=> Citrate. Citrate + CoA <=> Acetyl-CoA + H2O + Oxaloacetate (R00351, EC 2.3.3.1). Catalysed by citrate synthase: GVI51_B03575 (2886513), GVI51_H03795 (2888584), GVI51_L09031 (2891102).
(2) Citrate <=> cis-Aconitate. Citrate <=> cis-Aconitate + H2O (R01325, EC 4.2.1.3). Catalysed by aconitate hydratase: ACO1 (2887143).
(3) cis-Aconitate <=> Isocitrate. Isocitrate <=> cis-Aconitate + H2O (R01900, EC 4.2.1.3). Catalysed by aconitate hydratase: ACO1.
(4) Isocitrate => Glyoxylate. Isocitrate <=> Succinate + Glyoxylate (R00479, EC 4.1.3.1). Catalysed by isocitrate/methylisocitrate lyase: GVI51_J02871 (2889724), GVI51_L09229 (2891124).
(5) Acetyl-CoA + Glyoxylate <=> (S)-Malate. (S)-Malate + CoA <=> Acetyl-CoA + H2O + Glyoxylate (R00472, EC 2.3.3.9). Catalysed by malate synthase: GVI51_L03795 (2890761).
(6) (S)-Malate <=> Oxaloacetate. (S)-Malate + NAD+ <=> Oxaloacetate + NADH + H+ (R00342, EC 1.1.1.37). Catalysed by malate dehydrogenase: GVI51_E01485 (2887365), MDH1 (2890781), GVI51_L06677 (2890817).

Photorespiration (module M00532, partly present)
(1) D-Ribulose 1,5-bisphosphate => 2-Phosphoglycolate + 3-Phospho-D-glycerate. Reaction R03140. No gene is listed for this step.
(2) 2-Phosphoglycolate => Glycolate. Reaction R01334. No gene is listed for this step.
(3) Glycolate + Oxygen <=> Glyoxylate + Hydrogen peroxide. Reaction R00475. No gene is listed for this step.
(4) Hydrogen peroxide => Oxygen. 2 Hydrogen peroxide <=> Oxygen + 2 H2O (R00009, EC 1.11.1.6). Catalysed by catalase: CTA1 (2890076).
(5) From the product of step 3: Glyoxylate + L-Glutamate => 2-Oxoglutarate + Glycine. Glycine + 2-Oxoglutarate <=> Glyoxylate + L-Glutamate (R00372, EC 2.6.1.44). Catalysed by alanine-glyoxylate transaminase / serine-glyoxylate transaminase / serine-pyruvate transaminase: GVI51_K12353 (2890415).
* Alternative to step 5: Glyoxylate => Glycine. L-Alanine + Glyoxylate <=> Pyruvate + Glycine (R00369, EC 2.6.1.44). Catalysed by alanine-glyoxylate transaminase / serine-glyoxylate transaminase / serine-pyruvate transaminase: GVI51_K12353.
(6) Glycine => L-Serine. 5,10-Methylenetetrahydrofolate + Glycine + H2O <=> Tetrahydrofolate + L-Serine (R00945, EC 2.1.2.1). Catalysed by glycine hydroxymethyltransferase: GVI51_F01507 (2887952), GVI51_I09141 (2889124).
(7) L-Serine + Glyoxylate <=> Hydroxypyruvate + Glycine (R00588, EC 2.6.1.45). Catalysed by alanine-glyoxylate transaminase / serine-glyoxylate transaminase / serine-pyruvate transaminase: GVI51_K12353.
(8) Hydroxypyruvate => D-Glycerate. D-Glycerate + NAD+ <=> Hydroxypyruvate + NADH + H+ (R01388, EC 1.1.1.26). Catalysed by glyoxylate reductase: GVI51_J08151 (2889925).
(9) D-Glycerate => 3-Phospho-D-glycerate. ATP + D-Glycerate <=> ADP + 3-Phospho-D-glycerate (R01514, EC 2.7.1.31). Catalysed by D-glycerate 3-kinase: GVI51_K00737 (2890147).
(10) From the product of step 7: Glycine => Ammonia. Glycine + Tetrahydrofolate + NAD+ <=> 5,10-Methylenetetrahydrofolate + Ammonia + CO2 + NADH + H+ (R01221, EC 1.4.1.27). Catalysed by glycine cleavage system P protein (glycine dehydrogenase): GVI51_L00209 (2891113); dihydrolipoyl dehydrogenase: IRC15 (2887935); glycine cleavage system T protein (aminomethyltransferase): GVI51_D04301 (2886978); glycine cleavage system H protein: GVI51_M12155 (2891422).

Further reactions
* Acetyl-CoA => Acetoacetyl-CoA. 2 Acetyl-CoA <=> CoA + Acetoacetyl-CoA (R00238, EC 2.3.1.9). Catalysed by acetyl-CoA C-acetyltransferase: GVI51_L12309 (2890696).
* Oxalate => Oxalyl-CoA. ATP + Oxalate + CoA <=> AMP + Diphosphate + Oxalyl-CoA (R01558, EC 6.2.1.8). Catalysed by oxalate---CoA ligase: GVI51_K06699 (2890409).
* Glycolate <=> Glyoxylate. Glycolate + NAD+ <=> Glyoxylate + NADH + H+ (R00717, EC 1.1.1.26). Catalysed by glyoxylate reductase: GVI51_J08151.
* L-Glutamate => L-Glutamine. ATP + L-Glutamate + Ammonia <=> ADP + Orthophosphate + L-Glutamine (R00253, EC 6.3.1.2). Catalysed by glutamine synthetase: GLN1 (2890482).
* Acetate => Acetyl-CoA. ATP + Acetate + CoA <=> AMP + Diphosphate + Acetyl-CoA (R00235, EC 6.2.1.1). Catalysed by acetyl-CoA synthetase: GVI51_B02607 (2886546), GVI51_L00429 (2891117).

Compounds on the reference map, across all species
Oxygen; CO2; Ammonia; Pyruvate; Acetyl-CoA; L-Glutamate; 2-Oxoglutarate; Hydrogen peroxide; Acetate; Oxaloacetate; Glycine; Succinate; Glyoxylate; Formate; L-Glutamine; L-Serine; Succinyl-CoA; Propanoyl-CoA; Glycerone phosphate; Butanoyl-CoA; (S)-Malate; Citrate; Glycolate; Hydroxypyruvate; 3-Phospho-D-glycerate; Oxalate; D-Glycerate; Glycolaldehyde; Isocitrate; Oxalyl-CoA; Acetoacetyl-CoA; cis-Aconitate; meso-Tartaric acid; 2-Phospho-D-glycerate; (S)-Methylmalonyl-CoA; Formyl-CoA; Crotonoyl-CoA; Pentanoyl-CoA; (R,R)-Tartaric acid; Dihydroxyfumarate; 2-Phosphoglycolate; 4-Hydroxy-2-oxoglutarate; 2-Hydroxy-3-oxopropanoate; D-Ribulose 1,5-bisphosphate; (R)-Methylmalonyl-CoA; Ethylene glycol; Mesaconate; 3-Ethylmalate; 3-Oxalomalate; 3-Propylmalate; Formyl phosphate; 2-Hydroxy-3-oxoadipate; 2-Hydroxy-3-oxosuccinate; trans-2,3-Epoxysuccinate; (R)-3-Hydroxybutanoyl-CoA; L-threo-3-Methylaspartate; L-Malyl-CoA; L-erythro-3-Methylmalyl-CoA; 2-Methylfumaryl-CoA; N-Formylderivatives; (2S)-Ethylmalonyl-CoA; (2S)-Methylsuccinyl-CoA; (2R)-Ethylmalonyl-CoA; D-Ribulose 1-phosphate

Modules complete in this genome
* Glyoxylate cycle (M00012)
* Glycine cleavage system (M00621)

Related pathways
* Glycolysis / Gluconeogenesis; Citrate cycle (TCA cycle); Pentose phosphate pathway; Ascorbate and aldarate metabolism; Fatty acid degradation; Purine metabolism; Alanine, aspartate and glutamate metabolism; Glycine, serine and threonine metabolism; Pyruvate metabolism; Carbon fixation by Calvin cycle; Vitamin B6 metabolism; Nitrogen metabolism
